Protein translocation > mitochondrion > inner mitochondrion membrane TIM translocation system > component Pam18
Utricularia gibba, MapMan bin assignment (PLAZA 5.0)

Identifier: 23.2.3.2
Parent bin: Protein translocation > mitochondrion > inner mitochondrion membrane TIM translocation system

Genes assigned to this bin (2):
- unitig_749.g13160
- unitig_8.g3878
